Lyases: carbon-carbon lyases (EC 4.1) in the metabolic network seed_Seed208964_1 of Pseudomonas aeruginosa (strain ATCC 15692 / DSM 22644 / CIP 104116 / JCM 14847 / LMG 12228 / 1C / PRS 101 / PAO1)

- glyoxylate carboxy-lyase (dimerizing; tartronate-semialdehyde-forming) (rxn00010): H(+) + 2 glyoxylate => CO2 + 2-hydroxy-3-oxopropanoate [cytoplasm]. Genes: peg.1503. EC 4.1.1.47
- L-ornithine carboxy-lyase (putrescine-forming) (rxn00470): H(+) + L-ornithine => putrescine + CO2 [cytoplasm]. Genes: peg.4519. EC 4.1.1.17
- phosphate:oxaloacetate carboxy-lyase (adding phosphate;phosphoenolpyruvate-forming) (rxn00251): CO2 + phosphoenolpyruvate + H2O <=> H(+) + oxaloacetate + phosphate [cytoplasm]. Genes: peg.3687. EC 4.1.1.31
- N-[(R)-4'-Phosphopantothenoyl]-L-cysteine carboxy-lyase (rxn02341): H(+) + N-[(R)-4-phosphopantothenoyl]-L-cysteine => CO2 + (R)-4'-phosphopantetheine [cytoplasm]. Genes: peg.5317. EC 4.1.1.36
- ATP:oxaloacetate carboxy-lyase (transphosphorylating;phosphoenolpyruvate-forming) (rxn00247): ATP + oxaloacetate => ADP + CO2 + phosphoenolpyruvate [cytoplasm]. Genes: peg.5189. EC 4.1.1.49
- L-threonine acetaldehyde-lyase (glycine-forming) (rxn00541): L-threonine <=> glycine + acetaldehyde [cytoplasm]. Genes: peg.903 or peg.5410. EC 4.1.2.48, 2.1.2.1
- Uroporphyrinogen-III carboxy-lyase (rxn02288): 4 CO2 + coproporphyrinogen III <=> 4 H(+) + uroporphyrinogen III [cytoplasm]. Genes: peg.5031. EC 4.1.1.37
- D-fructose-6-phosphate D-erythrose-4-phosphate-lyase (adding phosphate; acetyl-phosphate-forming) (rxn00548): beta-D-fructose 6-phosphate + phosphate <=> D-erythrose 4-phosphate + acetyl phosphate + H2O [cytoplasm]. Genes: peg.3613. EC 4.1.2.22
- 1-(5-phospho-D-ribosyl)-5-amino-4-imidazolecarboxylate carboxy-lyase (rxn02938): H(+) + 5-amino-1-(5-phospho-D-ribosyl)imidazole-4-carboxylate => 5-amino-1-(5-phospho-beta-D-ribosyl)imidazole + CO2 [cytoplasm]. Genes: peg.5422 and peg.5423. EC 4.1.1.21, 5.4.99.18
- malonate carboxy-lyase (biotin-independent/biotin-dependent) (rxn12206): H(+) + malonate => CO2 + acetate [cytoplasm]. Genes: peg.209 and peg.210 and peg.211 and peg.212 and peg.213 and peg.214 and peg.215. EC 4.1.1.88
- Phosphatidylserine decarboxylase (n-C12:0) (rxn09197): CO2 + phosphatidylethanolamine didodecanoyl <=> phosphatidylserine didodecanoyl [cytoplasm]. Genes: peg.4954. EC 4.1.1.65
- Phosphatidylserine decarboxylase (n-C14:0) (rxn09198): CO2 + phosphatidylethanolamine ditetradecanoyl <=> phosphatidylserine ditetradecanoyl [cytoplasm]. Genes: peg.4954. EC 4.1.1.65
- Phosphatidylserine decarboxylase (n-C14:1) (rxn09199): CO2 + phosphatidylethanolamine ditetradec-7-enoyl <=> phosphatidylserine ditetradec-7-enoyl [cytoplasm]. Genes: peg.4954. EC 4.1.1.65
- Phosphatidylserine decarboxylase (n-C16:1) (rxn09201): CO2 + phosphatidylethanolamine dihexadec-9enoyl <=> phosphatidylserine dihexadec-9-enoyl [cytoplasm]. Genes: peg.4954. EC 4.1.1.65
- Phosphatidylserine decarboxylase (n-C18:1) (rxn09203): CO2 + phosphatidylethanolamine dioctadec-11-enoyl <=> phosphatidylserine dioctadec-11-enoyl [cytoplasm]. Genes: peg.4954. EC 4.1.1.65
- isoheptadecanoyl-phosphatidylserine decarboxylase (rxn10232): Diisoheptadecanoylphosphatidylserine <=> CO2 + Diisoheptadecanoylphosphatidylethanolamine [cytoplasm]. Genes: peg.4954. EC 4.1.1.65
- anteisoheptadecanoyl-phosphatidylserine decarboxylase (rxn10233): Dianteisoheptadecanoylphosphatidylserine <=> CO2 + Dianteisoheptadecanoylphosphatidylethanolamine [cytoplasm]. Genes: peg.4954. EC 4.1.1.65
- isotetradecanoyl-phosphatidylserine decarboxylase (rxn10234): Diisotetradecanoylphosphatidylserine <=> CO2 + Diisotetradecanoylphosphatidylethanolamine [cytoplasm]. Genes: peg.4954. EC 4.1.1.65
- isopentadecanoyl-phosphatidylserine decarboxylase (rxn10235): Diisopentadecanoylphosphatidylserine <=> CO2 + Diisopentadecanoylphosphatidylethanolamine [cytoplasm]. Genes: peg.4954. EC 4.1.1.65
- anteisopentadecanoyl-phosphatidylserine decarboxylase (rxn10236): Dianteisopentadecanoylphosphatidylserine <=> CO2 + Dianteisopentadecanoylphosphatidylethanolamine [cytoplasm]. Genes: peg.4954. EC 4.1.1.65
- isohexadecanoyl-phosphatidylserine decarboxylase (rxn10237): Diisohexadecanoylphosphatidylserine <=> CO2 + Diisohexadecanoylphosphatidylethanolamine [cytoplasm]. Genes: peg.4954. EC 4.1.1.65
- (S)-3-hydroxy-3-methylglutaryl-CoA acetoacetate-lyase (acetyl-CoA-forming) (rxn00991): (3S)-3-hydroxy-3-methylglutaryl-CoA <=> acetyl-CoA + acetoacetate [cytoplasm]. Genes: peg.2011. EC 4.1.3.4
- 1-(2-Carboxyphenylamino)-1-deoxy-D-ribulose-5-phosphate carboxy-lyase(cyclizing) (rxn02507): 1-(2-carboxyphenylamino)-1-deoxy-D-ribulose 5-phosphate + H(+) => CO2 + (1S,2R)-1-C-(indol-3-yl)glycerol 3-phosphate + H2O [cytoplasm]. Genes: peg.652. EC 4.1.1.48
- (2S,3R)-3-hydroxybutane-1,2,3-tricarboxylate pyruvate-lyase (succinate-forming) (rxn00289): (2S,3R)-3-hydroxybutane-1,2,3-tricarboxylate <=> pyruvate + succinate [cytoplasm]. Genes: peg.797. EC 4.1.3.30, 4.1.3.1
- Phosphatidylserine decarboxylase (n-C16:0) (rxn09200): CO2 + 1,2-dihexadecanoyl-sn-glycero-3-phosphoethanolamine <=> phosphatidylserine dihexadecanoyl [cytoplasm]. Genes: peg.4954. EC 4.1.1.65
- Phosphatidylserine decarboxylase (n-C18:0) (rxn09202): CO2 + phosphatidylethanolamine dioctadecanoyl <=> phosphatidylserine dioctadecanoyl [cytoplasm]. Genes: peg.4954. EC 4.1.1.65
- Uroporphyrinogen I carboxy-lyase (rxn03384): coproporphyrinogen I + 4 CO2 <=> 4 H(+) + uroporphyrinogen I [cytoplasm]. Genes: peg.5031. EC 4.1.1.37
- Sedoheptulose 1,7-bisphosphate D-glyceraldehyde-3-phosphate-lyase (rxn01334): D-erythrose 4-phosphate + dihydroxyacetone phosphate <=> D-sedoheptulose 1,7-bisphosphate [cytoplasm]. Genes: peg.556. EC 4.1.2.13
- 4-Carboxymuconolactone carboxy-lyase (rxn02483): H(+) + (R)-2-(carboxymethyl)-5-oxo-2,5-dihydro-2-furoate => CO2 + (4,5-dihydro-5-oxofuran-2-yl)-acetate [cytoplasm]. Genes: peg.233 or peg.4486. EC 4.1.1.44
- chorismate pyruvate-lyase (amino-accepting; anthranilate-forming) (rxn00726): chorismate + NH4(+) => anthranilate + H(+) + pyruvate + H2O [cytoplasm]. Genes: (peg.1002 and peg.1003) or peg.610 or peg.650. EC 4.1.3.27
- orotidine-5'-phosphate carboxy-lyase (UMP-forming) (rxn00710): orotidine 5'-phosphate + H(+) => UMP + CO2 [cytoplasm]. Genes: peg.2876. EC 4.1.1.23
- isocitrate glyoxylate-lyase (succinate-forming) (rxn00336): isocitrate(3-) <=> succinate + glyoxylate [cytoplasm]. Genes: peg.2634. EC 4.1.3.1
- 3-octaprenyl-4-hydroxybenzoate carboxy-lyase (rxn03393): 4-hydroxy-3-(all-trans-octaprenyl)benzoate + H(+) => 2-all-trans-octaprenylphenol + CO2 [cytoplasm]. Genes: peg.255 or peg.4018 or peg.5234. EC 4.1.1.98
- L-threonine-O-3-phosphate carboxy-lyase (rxn04385): O-phospho-L-threonine + H(+) => (R)-1-aminopropan-2-yl phosphate + CO2 [cytoplasm]. Genes: peg.1277. EC 4.1.1.81
- D-Xylulose 5-phosphate D-glyceraldehyde-3-phosphate-lyase (adding phosphate; acetyl-phosphate-forming) (rxn01187): D-xylulose 5-phosphate + phosphate => D-glyceraldehyde 3-phosphate + acetyl phosphate + H2O [cytoplasm]. Genes: peg.3613. EC 4.1.2.22, 4.1.2.9
- D-fructose-1,6-bisphosphate D-glyceraldehyde-3-phosphate-lyase (glycerone-phosphate-forming) (rxn00786): beta-D-fructose 1,6-bisphosphate <=> D-glyceraldehyde 3-phosphate + dihydroxyacetone phosphate [cytoplasm]. Genes: peg.556. EC 4.1.2.13
- 4-hydroxy-2-oxoglutarate glyoxylate-lyase (pyruvate-forming) (rxn00328): 4-hydroxy-2-oxoglutarate <=> pyruvate + glyoxylate [cytoplasm]. Genes: peg.3131 or peg.3181. EC 4.1.3.16, 4.1.3.17, 4.1.3.42
- R01647 (rxn01203): (4S)-4-hydroxy-2-oxoheptanedioate => succinate semialdehyde + pyruvate [cytoplasm]. Genes: peg.4127. EC 4.1.2.52
- 2-amino-4-hydroxy-6-(D-erythro-1,2,3-trihydroxypropyl)-7,8-dihydropteridine glycolaldehyde-lyase (rxn02504): Dihydroneopterin <=> 6-hydroxymethyl-7,8-dihydropterin + glycolaldehyde [cytoplasm]. Genes: peg.583. EC 4.1.2.25
- (1S,2R)-1-C-(indol-3-yl)glycerol 3-phosphate D-glyceraldehyde-3-phosphate-lyase (rxn01682): D-glyceraldehyde 3-phosphate + indole <=> (1S,2R)-1-C-(indol-3-yl)glycerol 3-phosphate [cytoplasm]. Genes: peg.35 and peg.36. EC 4.1.2.8, 4.2.1.20
- 2-dehydro-3-deoxy-D-gluconate-6-phosphate D-glyceraldehyde-3-phosphate-lyase (rxn03884): D-glyceraldehyde 3-phosphate + pyruvate <=> 2-dehydro-3-deoxy-6-phospho-D-gluconate [cytoplasm]. Genes: peg.3131 or peg.3181. EC 4.1.2.14, 4.1.2.55
- L-lysine carboxy-lyase (cadaverine-forming) (rxn00322): L-lysine + H(+) => CO2 + cadaverine [cytoplasm]. Genes: peg.1819 or (peg.1347 and peg.4519). EC 4.1.1.18
- S-adenosyl-L-methionine carboxy-lyase [(5-deoxy-5-adenosyl)(3-aminopropyl)methylsulfonium-forming] (rxn00127): S-adenosyl-L-methionine + H(+) => S-adenosyl 3-(methylsulfanyl)propylamine + CO2 [cytoplasm]. Genes: peg.655 or peg.4771. EC 4.1.1.50
- meso-2,6-diaminoheptanedioate carboxy-lyase (L-lysine-forming) (rxn00313): H(+) + meso-2,6-diaminopimelate => L-lysine + CO2 [cytoplasm]. Genes: peg.5274. EC 4.1.1.20
- D-ribulose 5-phosphate formate-lyase (L-3,4-dihydroxybutan-2-one 4-phosphate-forming) (rxn05040): D-ribulose 5-phosphate => 1-deoxy-L-glycero-tetrulose 4-phosphate + H(+) + formate [cytoplasm]. Genes: peg.4053 or peg.4046. EC 4.1.99.12
- D-Fructose 1-phosphate D-glyceraldehyde-3-phosphate-lyase (rxn01870): beta-D-fructose 1-phosphate <=> D-glyceraldehyde + dihydroxyacetone phosphate [cytoplasm]. Genes: peg.556. EC 4.1.2.13
- L-aspartate 1-carboxy-lyase (beta-alanine-forming) (rxn00346): L-aspartate + H(+) => CO2 + beta-alanine [cytoplasm]. Genes: peg.4729. EC 4.1.1.11
- 2-oxo-4-hydroxy-4-carboxy-5-ureidoimidazoline decarboxylase (rxn04456): (S)-2-oxo-4-hydroxy-4-carboxy-5-ureidoimidazoline + H(+) => CO2 + allantoin [cytoplasm]. EC 4.1.1.-
- 4-amino-4-deoxychorismate pyruvate-lyase (rxn03841): 4-amino-4-deoxychorismate => H(+) + pyruvate + 4-aminobenzoate [cytoplasm]. Genes: peg.2964. EC 4.1.3.38
- Chorismate pyruvate-lyase (amino-accepting) (rxn00727): chorismate + L-glutamine => anthranilate + H(+) + pyruvate + L-glutamate [cytoplasm]. Genes: (peg.1002 and peg.1003) or peg.610 or peg.650. EC 4.1.3.27
- L-arginine carboxy-lyase (agmatine-forming) (rxn00405): H(+) + L-arginine => CO2 + agmatine [cytoplasm]. Genes: peg.1347 or peg.4519 or peg.4836. EC 4.1.1.19
- chorismate pyruvate-lyase (4-hydroxybenzoate-forming) (rxn00966): chorismate => 4-hydroxybenzoate + pyruvate [cytoplasm]. Genes: peg.5354. EC 4.1.3.40
- citrate oxaloacetate-lyase (forming acetate from the pro-S carboxymethyl group of citrate) (rxn00265): citrate <=> acetate + oxaloacetate [cytoplasm]. Genes: peg.884. EC 4.1.3.6
